D-alanine biosynthesis in Paenarthrobacter nitroguajacolicus

Class: Amino-acid biosynthesis. Proteins placed by automatic annotation (unreviewed entries).

Sub-pathway: D-alanine from L-alanine
Step 1 of 1: alanine racemase (EC 5.1.1.1). Genes: alr (FQP90_04670, A0A558H8Q0), alr (FQP90_00705, A0A558HCV3)
  L-alanine = D-alanine [RHEA:20249]
